Organism: Hirundo rustica rustica. Proteins placed by automatic annotation (unreviewed entries).

Other members. Genes: DUI87_25211 (A0A3M0JTT0), DUI87_15897 (A0A3M0JZS7)

Pathway: 5-phospho-alpha-D-ribose 1-diphosphate biosynthesis (metabolic intermediate biosynthesis) in Hirundo rustica rustica.
